# Cysteine and methionine metabolism - Mycoplasma leachii PG50
KEGG pathway mlc00270
Organism: Mycoplasma leachii PG50 (Prokaryotes > Bacteria > Mycoplasmatota > Mycoplasma)
Projected from a reference pathway through KEGG orthologs, so not all of it need apply to this organism.
Class: Metabolism > Amino acid metabolism

[Methionine degradation (module M00035, partly present)]
1. L-Methionine => S-Adenosyl-L-methionine. Orthophosphate + Diphosphate + S-Adenosyl-L-methionine <=> ATP + L-Methionine + H2O (R00177, EC 2.5.1.6). Catalysed by S-adenosylmethionine synthetase: metK (MSB_A0491).
2. S-Adenosyl-L-methionine => S-Adenosyl-L-homocysteine. S-Adenosyl-L-methionine + DNA cytosine <=> S-Adenosyl-L-homocysteine + 5-Methylcytosine in DNA (R04858, EC 2.1.1.37). Catalysed by DNA (cytosine-5)-methyltransferase 1: dcm_2 (MSB_A0795), dcm_1 (MSB_A0252).
3. S-Adenosyl-L-homocysteine => L-Homocysteine. Reaction R00192. No gene is listed for this step.
4. L-Serine + L-Homocysteine => L-Cystathionine. Reaction R01290. No gene is listed for this step.

[Further reactions]
- 5'-Methylthioadenosine => 5-Methylthio-D-ribose. 5'-Methylthioadenosine + H2O <=> Adenine + 5-Methylthio-D-ribose (R01401, EC 3.2.2.9). Catalysed by adenosylhomocysteine nucleosidase: mtnN (MSB_A0546).
- L-Cystathionine => L-Homocysteine. L-Cystathionine + H2O <=> L-Homocysteine + Ammonia + Pyruvate (R01286, EC 4.4.1.13). Catalysed by cysteine-S-conjugate beta-lyase: MSB_A0765.
- S-Adenosyl-L-homocysteine => S-Ribosyl-L-homocysteine. S-Adenosyl-L-homocysteine + H2O <=> S-Ribosyl-L-homocysteine + Adenine (R00194, EC 3.2.2.9). Catalysed by adenosylhomocysteine nucleosidase: mtnN.
- L-Cysteine <=> Pyruvate. L-Cysteine + H2O <=> Hydrogen sulfide + Pyruvate + Ammonia (R00782, EC 4.4.1.13). Catalysed by cysteine-S-conjugate beta-lyase: MSB_A0765.
- Mercaptopyruvate => 3-Mercaptolactate. 3-Mercaptolactate + NAD+ <=> Mercaptopyruvate + NADH + H+ (R03104, EC 1.1.1.27). Catalysed by L-lactate dehydrogenase: MSB_A0453.
- L-Cystine => Thiocysteine. L-Cystine + H2O <=> Pyruvate + Ammonia + Thiocysteine (R02408, EC 4.4.1.13). Catalysed by cysteine-S-conjugate beta-lyase: MSB_A0765.
